MapMan bin: Photosynthesis > photophosphorylation > chlororespiration > NADH dehydrogenase-like (NDH) complex > subcomplex A > component NdhM
Species: Secale cereale
Database: MapMan bin assignment (PLAZA 5.0)
Identifier: 1.1.8.1.2.6
Parent bin: Photosynthesis > photophosphorylation > chlororespiration > NADH dehydrogenase-like (NDH) complex > subcomplex A

Genes assigned to this bin (1):
- GWHGASIY006710
